Multi-process regulation > circadian clock system > morning element regulation > repression factor (CHE)
Spirodela polyrhiza, MapMan bin assignment (MapMan store resource 545)

Identifier: 27.1.5.3
Parent bin: Multi-process regulation > circadian clock system > morning element regulation

Genes assigned to this bin (2):
- spipo16g0032100
- spipo1g0044100
